A KEGG organism pathway
Organism: Thermatribacter velox (Prokaryotes > Bacteria > Atribacterota > Thermatribacter)
Genes are placed on KEGG's reference pathway by orthology. The organism may not use every step.
Only part of this genome's gene assignments is listed here.

Reaction sequence 1 (genes listed for only part of it)
Step 1: Phosphoenolpyruvate + D-Erythrose 4-phosphate => 2-Dehydro-3-deoxy-D-arabino-heptonate 7-phosphate. Phosphoenolpyruvate + D-Erythrose 4-phosphate + H2O <=> 2-Dehydro-3-deoxy-D-arabino-heptonate 7-phosphate + Orthophosphate (R01826, EC 2.5.1.54). Catalysed by 3-deoxy-7-phosphoheptulonate synthase: aroF (QBE54_02470), aroF (QBE54_03310).
Step 2: 2-Dehydro-3-deoxy-D-arabino-heptonate 7-phosphate => 3-Dehydroquinate. 2-Dehydro-3-deoxy-D-arabino-heptonate 7-phosphate <=> 3-Dehydroquinate + Orthophosphate (R03083, EC 4.2.3.4). Catalysed by 3-dehydroquinate synthase: aroB (QBE54_07005).
Step 3: 3-Dehydroquinate <=> 3-Dehydroshikimate. 3-Dehydroquinate <=> 3-Dehydroshikimate + H2O (R03084, EC 4.2.1.10). Catalysed by 3-dehydroquinate dehydratase II: aroQ (QBE54_07000).
Step 4: 3-Dehydroshikimate <=> Shikimate. Reaction R02413.
Step 5: Shikimate => Shikimate 3-phosphate. Reaction R02412.
Step 6: Shikimate 3-phosphate <=> 5-O-(1-Carboxyvinyl)-3-phosphoshikimate. Phosphoenolpyruvate + Shikimate 3-phosphate <=> Orthophosphate + 5-O-(1-Carboxyvinyl)-3-phosphoshikimate (R03460, EC 2.5.1.19). Catalysed by 3-phosphoshikimate 1-carboxyvinyltransferase: aroA (QBE54_06870).
Step 7: 5-O-(1-Carboxyvinyl)-3-phosphoshikimate => Chorismate. 5-O-(1-Carboxyvinyl)-3-phosphoshikimate <=> Chorismate + Orthophosphate (R01714, EC 4.2.3.5). Catalysed by chorismate synthase: aroC (QBE54_03325).

Further reactions
- 1-(2-Carboxyphenylamino)-1-deoxy-D-ribulose 5-phosphate <=> Indoleglycerol phosphate. 1-(2-Carboxyphenylamino)-1-deoxy-D-ribulose 5-phosphate <=> Indoleglycerol phosphate + CO2 + H2O (R03508, EC 4.1.1.48). Catalysed by indole-3-glycerol phosphate synthase: trpC (QBE54_11170).
- Indoleglycerol phosphate <=> L-Tryptophan. L-Serine + Indoleglycerol phosphate <=> L-Tryptophan + D-Glyceraldehyde 3-phosphate + H2O (R02722, EC 4.2.1.20). Catalysed by tryptophan synthase alpha chain: trpA (QBE54_11155).
- Chorismate <=> Prephenate (R01715, EC 5.4.99.5). Catalysed by chorismate mutase: aroH (QBE54_06875).
- Phenylpyruvate <=> L-Phenylalanine. L-Phenylalanine + 2-Oxoglutarate <=> Phenylpyruvate + L-Glutamate (R00694, EC 2.6.1.9). Catalysed by histidinol-phosphate aminotransferase: hisC (QBE54_05945).
- 3-(4-Hydroxyphenyl)pyruvate <=> L-Tyrosine. L-Tyrosine + 2-Oxoglutarate <=> 3-(4-Hydroxyphenyl)pyruvate + L-Glutamate (R00734, EC 2.6.1.9). Catalysed by histidinol-phosphate aminotransferase: hisC.
- Indoleglycerol phosphate <=> Indole. Indoleglycerol phosphate <=> Indole + D-Glyceraldehyde 3-phosphate (R02340, EC 4.2.1.20). Catalysed by tryptophan synthase alpha chain: trpA.
- Indole => L-Tryptophan. L-Serine + Indole <=> L-Tryptophan + H2O (R00674, EC 4.2.1.20). Catalysed by tryptophan synthase alpha chain: trpA.

Name of this pathway: Phenylalanine, tyrosine and tryptophan biosynthesis - Thermatribacter velox
KEGG pathway tvx00400
Class: Metabolism > Amino acid metabolism

Modules complete in this genome
- Shikimate pathway, phosphoenolpyruvate + erythrose-4P => chorismate (M00022)
